UDP-alpha-D-glucuronate biosynthesis in Peptostreptococcus porci

Class: Nucleotide-sugar biosynthesis. Proteins placed by automatic annotation (unreviewed entries).

Sub-pathway: UDP-alpha-D-glucuronate from UDP-alpha-D-glucose
Step 1 of 1: UDP-glucose 6-dehydrogenase (EC 1.1.1.22). Genes: FYJ71_02375 (A0A6N7WYR5)
  UDP-alpha-D-glucose + 2 NAD(+) + H2O = UDP-alpha-D-glucuronate + 2 NADH + 3 H(+) [RHEA:23596]
